A KEGG organism pathway
Organism: Formicincola oecophyllae (Prokaryotes > Bacteria > Alphaproteobacteria > Formicincola)
Projected from a reference pathway through KEGG orthologs, so not all of it need apply to this organism.

## Genes
* nth (E3E12_05430): endonuclease III [K10773; EC 3.2.2.-, 4.2.99.18]
* E3E12_04395: A/G-specific adenine glycosylase [K03575; EC 3.2.2.31]
* mutM (E3E12_08575): bifunctional DNA-formamidopyrimidine glycosylase/DNA-(apurinic or apyrimidinic site) lyase [K10563; EC 3.2.2.23, 4.2.99.18]
* E3E12_01265: DNA-3-methyladenine glycosylase 2 family protein [K01247; EC 3.2.2.21]
* E3E12_07480: hypothetical protein [K21929; EC 3.2.2.27]
* E3E12_06215: exodeoxyribonuclease III [K01142; EC 3.1.11.2]
* E3E12_07085: exodeoxyribonuclease III [K01142; EC 3.1.11.2]
* recJ (E3E12_03415): single-stranded-DNA-specific exonuclease RecJ [K07462; EC 3.1.-.-]
* ligA (E3E12_01065): NAD-dependent DNA ligase LigA [K01972; EC 6.5.1.2]

This pathway is Base excision repair - Formicincola oecophyllae.
KEGG pathway swf03410
Class: Genetic Information Processing > Replication and repair
